Renin-angiotensin-aldosterone system (RAAS)
Sus scrofa pathway, WikiPathways WP4756
This pathway was inferred from Homo sapiens pathway WP4756.gpml (WP4756_r139939) with a 93.0% conversion rate.
Classified as: ACE inhibitor drug pathway; renin-angiotensin cascade pathway; aldosterone biosynthetic pathway; angiotensin signaling pathway; hypertension

The pathway leading angiotensinogen to aldosterone

Interactions (the order is not curated; it follows the arrows of the diagram):
1. AGT leads to Angiotensin I (catalysed by REN)
2. Angiotensin I is converted to Angiotensin II (catalysed by CMA1; PMID 18035185)
3. Angiotensin I is converted to Angiotensin II (catalysed by ACE)
4. Angiotensin I is converted to Angiotensin II (catalysed by CTSG; PMID 18035185)
5. Angiotensin II binds AGTR2
6. Angiotensin II binds AGTR1
7. AGTR1 stimulates GNAQ
8. GNAQ stimulates PLCB2
9. PLCB2 stimulates IP3
10. IP3 stimulates (ITPR1, ITPR2, ITPR3)
11. (ITPR1, ITPR2, ITPR3) stimulates Ca²⁺
12. Ca²⁺ stimulates (CALML5, CALM1, CALML6, CALML3, CALML4, CALM2, CALM3 (CALM1))
13. (CALML5, CALM1, CALML6, CALML3, CALML4, CALM2, CALM3 (CALM1)) stimulates (CAMK1D, CAMK1G, CAMK4, CAMK2A, CAMK2B, CAMK2D, CAMK2G, CAMK1)
14. (CAMK1D, CAMK1G, CAMK4, CAMK2A, CAMK2B, CAMK2D, CAMK2G, CAMK1) stimulates (ATF6B, ATF2, ATF1, CREB5, CREB3L4, CREB3L3, CREB3L2, CREB3L1, CREB3, CREB1, ATF4)
15. (ATF6B, ATF2, ATF1, CREB5, CREB3L4, CREB3L3, CREB3L2, CREB3L1, CREB3, CREB1, ATF4) stimulates STAR
16. (ATF6B, ATF2, ATF1, CREB5, CREB3L4, CREB3L3, CREB3L2, CREB3L1, CREB3, CREB1, ATF4) stimulates CYP11B2
17. ACE inhibitor inhibits ACE
18. AGTR1 inhibitor inhibits AGTR1
19. Cholesterol is converted to Pregnenolone (catalysed by STAR, CYP11A1)
20. Pregnenolone is converted to Progesterone (stimulated by HSD3B1, HSD3B2 (HSD3B1))
21. Progesterone is converted to 11-Deoxycorticosterone (stimulated by CYP21A2 (CYP21A1); PMID 15947886)
22. 11-Deoxycorticosterone is converted to Corticosterone (catalysed by CYP11B2; PMID 15947886)
23. Corticosterone is converted to 18-Hydroxycorticosterone (catalysed by CYP11B2; PMID 15947886)
24. 18-Hydroxycorticosterone is converted to Aldosterone (catalysed by CYP11B2; PMID 15947886)

Genes and proteins (41): CYP11A1, HSD3B1, STAR, CALML5, CAMK1D, CYP21A1, CYP11B2, CALM1, CALML6, ITPR1, CTSG, CALML4, ITPR2, ITPR3, CALM2, PLCB2, CMA1, REN, ATF6B, AGT, ACE, GNAQ, AGTR2, AGTR1, CAMK1G, CAMK4, CAMK2A, CAMK2B, CAMK2D, CAMK2G, CAMK1, ATF2, ATF1, CREB5, CREB3L4, CREB3L3, CREB3L2, CREB3L1, CREB3, CREB1, ATF4

Metabolites: 18-Hydroxycorticosterone (CHEBI:16485), IP3 (CHEBI:16595), Corticosterone (CHEBI:16827), 11-Deoxycorticosterone (CHEBI:16973), Progesterone (CHEBI:17026), Cholesterol (CHEBI:16113), Angiotensin II (HMDB0001035), Angiotensin I (PubChem-compound 3081372), ACE inhibitor (CHEBI:35457), AGTR1 inhibitor, Pregnenolone (CHEBI:16581), Ca²⁺ (CHEBI:29108), Aldosterone (HMDB0000037)

Diagram labels: Molecular initiating events
Literature for components:
- ACE: PMID 15174896
- AGTR2: PMID 18035185
- Aldosterone: PMID 15134803
References:
- Bassett MH et al. (2004) The regulation of aldosterone synthase expression. Mol Cell Endocrinol. PMID 15134803
- McDowell SE et al. (2006) Systematic review and meta-analysis of ethnic differences in risks of adverse reactions to drugs used in cardiovascular medicine. BMJ. PMID 16679330
- Williams GH (2005) Aldosterone biosynthesis, regulation, andclassical mechanism of action. Heart Fail Rev. PMID 15947886
- Schwartz GL et al. (2004) Pharmacogenetics of antihypertensive drug responses. Am J Pharmacogenomics. PMID 15174896
- Athyros VG et al. (2007) Angiotensin II reactivation and aldosterone escape phenomena in renin-angiotensin-aldosterone system blockade: is oral renin inhibition the solution? Expert Opin Pharmacother. PMID 17376010
- Weir MR (2007) Effects of renin-angiotensin system inhibition on end-organ protection: can we do better? Clin Ther. PMID 18035185